# Yersinia pseudotuberculosis IP2666pIB1

Carbohydrate-active enzymes of this genome, by CAZy family (locus or protein name [GenBank protein]).
Taxonomy ID: 633
Lineage: cellular organisms; Bacteria; Pseudomonadati; Pseudomonadota; Gammaproteobacteria; Enterobacterales; Yersiniaceae; Yersinia; complex; Yersinia pseudotuberculosis
Glycoside Hydrolases (GH) in 39 proteins; GlycosylTransferases (GT) in 36 proteins; Polysaccharide Lyases (PL) in 7 proteins; Carbohydrate Esterases (CE) in 6 proteins; Auxiliary Activitys (AA) in 2 proteins; Carbohydrate-Binding Modules (CBM) in 11 proteins

GH1
  DN756_13930 [AZA31019.1]
GH2
  DN756_08525 [AZA30039.1]
GH3
  DN756_03070 [AZA29089.1]
  DN756_08350 [AZA30007.1]
  DN756_15295 [AZA31258.1]
GH4
  DN756_01225 [AZA28775.1]
GH5
  DN756_04045 [AZA29249.1]
GH8
  DN756_00485 [AZA28643.1]
GH13
  DN756_00095 [AZA28571.1]
  DN756_02530 (TreC) [AZA28995.1]
GH18+CBM12
  DN756_03600 [AZA29179.1]
GH19
  DN756_01010 [AZA32371.1]
GH20
  DN756_14875 [AZA31188.1]
GH23
  DN756_06045 (MltF) [AZA29602.1]
  DN756_08900 [AZA30110.1]
  DN756_04240 [AZA29280.1]
  DN756_18140 [AZA31766.1]
GH23+CBM50+CBM50
  DN756_05570 [AZA29511.1]
GH31
  DN756_04865 [AZA29387.1]
GH36
  DN756_12350 [AZA30729.1]
GH42
  DN756_04845 [AZA29383.1]
GH53
  DN756_04840 [AZA29382.1]
GH73
  DN756_11950 (FlgJ) [AZA30654.1]
GH77
  DN756_00840 [AZA28710.1]
GH94
  DN756_03040 [AZA29084.1]
GH102
  DN756_05255 [AZA29457.1]
GH103
  DN756_07125 [AZA29787.1]
  DN756_10455 [AZA30386.1]
GH105
  DN756_04910 [AZA29396.1]
GH130
  DN756_08020 [AZA29949.1]
GH154
  DN756_04895 [AZA29393.1]
GH186
  DN756_08140 [AZA32462.1]
GH192
  DN756_03030 [AZA29082.1]
GHnc
  DN756_04175 [AZA29273.1]
  DN756_08300 (MltG) [AZA32465.1]
GT1
  DN756_10920 [AZA30468.1]
GT2
  DN756_10930 [AZA30470.1]
  DN756_08985 [AZA30127.1]
  DN756_01325 [AZA28794.1]
  DN756_08145 (MdoH) [AZA29972.1]
  DN756_11065 [AZA30497.1]
  DN756_15855 [AZA31355.1]
  DN756_21030 [AZA32266.1]
  DN756_15890 [AZA32533.1]
GT4
  DN756_15875 [AZA31359.1]
GT5
  DN756_00775 (GlgA) [AZA28698.1]
GT9
  DN756_01320 [AZA28793.1]
  DN756_21020 (RfaC) [AZA32264.1]
  DN756_18330 (RfaQ) [AZA32559.1]
  DN756_21015 (RfaF) [AZA32263.1]
GT19
  DN756_05425 [AZA29489.1]
GT25
  DN756_13305 [AZA30902.1]
GT26
  DN756_20325 [AZA32146.1]
GT28
  DN756_17630 (MurG) [AZA31673.1]
GT30
  DN756_21025 [AZA32265.1]
GT35
  DN756_00835 [AZA28709.1]
  DN756_00780 [AZA28699.1]
GT41
  DN756_16535 [AZA31482.1]
GT51
  DN756_01110 [AZA28756.1]
  DN756_02750 [AZA29033.1]
  DN756_17345 [AZA31626.1]
  DN756_15210 (PbpC) [AZA31245.1]
GT56
  DN756_20335 [AZA32148.1]
GT60
  DN756_07150 [AZA29792.1]
GT83
  DN756_09000 [AZA30129.1]
GT108
  DN756_08025 [AZA29950.1]
GT119
  DN756_17635 (FtsW) [AZA31674.1]
  DN756_15055 (RodA) [AZA31217.1]
GT120
  DN756_20330 [AZA32147.1]
GT121
  DN756_18325 [AZA31797.1]
GT135
  DN756_15880 [AZA31360.1]
PL2
  DN756_00500 [AZA28646.1]
  DN756_08825 [AZA30097.1]
PL8
  DN756_04965 [AZA29407.1]
PL17
  DN756_18665 [AZA31856.1]
PL22
  DN756_08775 [AZA30087.1]
PL38
  DN756_18635 [AZA31850.1]
  DN756_18660 [AZA31855.1]
CE4
  DN756_05605 (PuuE) [AZA29517.1]
CE4+GH153
  DN756_11070 (PgaB) [AZA30498.1]
CE8
  DN756_18285 [AZA31789.1]
CE9
  DN756_04920 (NagA) [AZA29398.1]
  DN756_14910 [AZA31195.1]
CE11
  DN756_17600 [AZA32548.1]
AA10
  DN756_16440 [AZA31464.1]
AA10+CBM12
  DN756_03595 [AZA29178.1]
CBM12
  DN756_19470 [AZA32001.1]
CBM32
  DN756_00505 [AZA28647.1]
CBM34+GH13
  DN756_16325 [AZA31442.1]
CBM48+GH13
  DN756_00760 (GlgB) [AZA28695.1]
  DN756_00765 [AZA28696.1]
CBM50
  DN756_10565 (MepM) [AZA30404.1]
  DN756_17145 (NlpD) [AZA31587.1]
CBM50+CBM50
  DN756_19125 (AmiB) [AZA31942.1]